MapMan bin: 10 > 11 > 2 > 3 > 2
Species: Solanum tuberosum
Database: MapMan bin assignment (Mercator4 v7, UniTato)
Identifier: 10.11.2.3.2
Parent bin: Phytohormone action > signalling peptides > CRP (cysteine-rich-peptide) category > EPF/EPFL-peptide activity

Genes assigned to this bin (2):
- Soltu.DM.03G016170
- Soltu.DM.08G012010
